# Glycosphingolipid biosynthesis - ganglio series - Trematomus bernacchii (emerald rockcod)
KEGG pathway tben00604
Organism: Trematomus bernacchii (emerald rockcod) (Eukaryotes > Animals > Fishes > other Teleostei)
Derived from the reference map by orthology, which does not show that the pathway is active here.
Class: Metabolism > Glycan biosynthesis and metabolism

Glycosphingolipid biosynthesis, ganglio series, LacCer => GT3 (module M00069, complete in this genome)
(1) Lactosylceramide => GM3. CMP-N-acetylneuraminate + Lactosylceramide <=> CMP + GM3 (R05937, EC 2.4.3.9). Catalysed by lactosylceramide alpha-2,3-sialyltransferase (sialyltransferase 9): st3gal5 (117475033).
(2) GM3 => GD3. CMP-N-acetylneuraminate + GM3 <=> CMP + GD3 (R05940, EC 2.4.3.8). Catalysed by alpha-N-acetylneuraminate alpha-2,8-sialyltransferase (sialyltransferase 8A): st8sia1 (117485063).
(3) GD3 => GT3. CMP-N-acetylneuraminate + GD3 <=> CMP + GT3 (R05947, EC 2.4.3.8). Catalysed by alpha-N-acetyl-neuraminate alpha-2,8-sialyltransferase (sialyltransferase 8E): st8sia5 (117479056); alpha-N-acetylneuraminate alpha-2,8-sialyltransferase (sialyltransferase 8A): st8sia1.

Further reactions
- Lactosylceramide => GA2. UDP-N-acetyl-D-galactosamine + Lactosylceramide <=> UDP + GA2 (R05938, EC 2.4.1.92). Catalysed by (N-Acetylneuraminyl)-galactosylglucosylceramide N-acetylgalactosaminyltransferase: b4galnt1b (117490021), b4galnt1a (117494271).
- GA2 => Asialo-GM1. UDP-D-galactose + GA2 <=> UDP + Asialo-GM1 (R05956, EC 2.4.1.62). Catalysed by ganglioside galactosyltransferase: b3galt4 (117479379).
- Asialo-GM1 => GM1b. CMP-N-acetylneuraminate + Asialo-GM1 <=> CMP + GM1b (R05957, EC 2.4.3.2). Catalysed by beta-galactoside alpha-2,3-sialyltransferase (sialyltransferase 4A): 117482807; beta-galactoside alpha-2,3-sialyltransferase (sialyltransferase 4B): st3gal2 (117491535).
- GM1b => GD1c. CMP-N-acetylneuraminate + GM1b <=> CMP + GD1c (R05958). Catalysed by alpha-N-acetyl-neuraminate alpha-2,8-sialyltransferase (sialyltransferase 8E): st8sia5.
- GM1b => GD1a. CMP-N-acetylneuraminate + GM1b <=> CMP + GD1a (R05959, EC 2.4.3.7). Catalysed by N-acetylgalactosaminide alpha-2,6-sialyltransferase (sialyltransferase 7C): st6galnac3 (117500082); N-acetylgalactosaminide alpha-2,6-sialyltransferase (sialyltransferase 7D): st6galnac4 (117476433); N-acetylgalactosaminide alpha-2,6-sialyltransferase (sialyltransferase 7E): st6galnac5b (117495989), st6galnac5a (117500342); N-acetylgalactosaminide alpha-2,6-sialyltransferase (sialyltransferase 7F): st6galnac6 (117476430).
- GM3 => GM2. UDP-N-acetyl-D-galactosamine + GM3 <=> UDP + GM2 (R05939, EC 2.4.1.92). Catalysed by (N-Acetylneuraminyl)-galactosylglucosylceramide N-acetylgalactosaminyltransferase: b4galnt1b, b4galnt1a.
- GM2 => GM1. UDP-D-galactose + GM2 <=> UDP + GM1 (R05941, EC 2.4.1.62). Catalysed by ganglioside galactosyltransferase: b3galt4.
- GM1 => GD1a. CMP-N-acetylneuraminate + GM1 <=> CMP + GD1a (R05942, EC 2.4.3.2). Catalysed by beta-galactoside alpha-2,3-sialyltransferase (sialyltransferase 4A): 117482807; beta-galactoside alpha-2,3-sialyltransferase (sialyltransferase 4B): st3gal2.
- GD1a => GT1a. CMP-N-acetylneuraminate + GD1a <=> CMP + GT1a (R05943, EC 2.4.3.-). Catalysed by alpha-N-acetyl-neuraminate alpha-2,8-sialyltransferase (sialyltransferase 8E): st8sia5.
- GD1a => GT1aalpha. CMP-N-acetylneuraminate + GD1a <=> CMP + GT1aalpha (R05945). Catalysed by N-acetylgalactosaminide alpha-2,6-sialyltransferase (sialyltransferase 7F): st6galnac6.
- GM1 => GM2. GM1 + H2O <=> GM2 + D-Galactose (R06010, EC 3.2.1.23). Catalysed by beta-galactosidase: glb1 (117482283).
- GM2 => GM3. GM2 + H2O <=> GM3 + N-Acetyl-D-galactosamine (R06004, EC 3.2.1.52). Catalysed by hexosaminidase: hexb (117476588), hexa (117491637).
- GD3 => GD2. UDP-N-acetyl-D-galactosamine + GD3 <=> UDP + GD2 (R05946, EC 2.4.1.92). Catalysed by (N-Acetylneuraminyl)-galactosylglucosylceramide N-acetylgalactosaminyltransferase: b4galnt1b, b4galnt1a.
- GD2 => GD1b. UDP-D-galactose + GD2 <=> UDP + GD1b (R05948, EC 2.4.1.62). Catalysed by ganglioside galactosyltransferase: b3galt4.
- GD1b => GT1b. CMP-N-acetylneuraminate + GD1b <=> CMP + GT1b (R05949, EC 2.4.3.2). Catalysed by beta-galactoside alpha-2,3-sialyltransferase (sialyltransferase 4A): 117482807; beta-galactoside alpha-2,3-sialyltransferase (sialyltransferase 4B): st3gal2.
- GT1b => GQ1b. CMP-N-acetylneuraminate + GT1b <=> CMP + GQ1b (R05950, EC 2.4.99.-). Catalysed by alpha-N-acetyl-neuraminate alpha-2,8-sialyltransferase (sialyltransferase 8E): st8sia5.
- GT1b => GQ1balpha. CMP-N-acetylneuraminate + GT1b <=> CMP + GQ1balpha (R05951). Catalysed by N-acetylgalactosaminide alpha-2,6-sialyltransferase (sialyltransferase 7F): st6galnac6.
- GT3 => GT2. UDP-N-acetyl-D-galactosamine + GT3 <=> UDP + GT2 (R05952, EC 2.4.1.92). Catalysed by (N-Acetylneuraminyl)-galactosylglucosylceramide N-acetylgalactosaminyltransferase: b4galnt1b, b4galnt1a.
- GT2 => GT1c. UDP-D-galactose + GT2 <=> UDP + GT1c (R05953, EC 2.4.1.62). Catalysed by ganglioside galactosyltransferase: b3galt4.

Other genes on the map
- slc33a1 (117470035): MFS transporter, PAT family, solute carrier family 33 (acetyl-CoA transportor), member 1 [K03372; EC 2.3.1.-]

Modules complete in this genome
- Glycosphingolipid biosynthesis, ganglio series, LacCer => GT3 (M00069)
